One subsystem of AGORA2 Bacteroides uniformis ERR2230159, a genome-scale metabolic model of Bacteroides uniformis ERR2230159, version 2.01: 25 reactions and 22 genes.

- chorismate + L-glutamine -> 4-amino-4-deoxychorismate + L-glutamate in the cytosol. 4-amino-4-deoxychorismate synthase (EC 2.6.1.85), encoded by ERR2230159.contigs.RAST.CDS.954 or ERR2230159.contigs.RAST.CDS.954 or ERR2230159.contigs.RAST.CDS.1376. MetaNetX MNXR30623.
- 4-amino-4-deoxychorismate -> 4-Aminobenzoate + H+ + Pyruvate in the cytosol. 4-aminobenzoate synthase (EC 4.1.3.38), encoded by ERR2230159.contigs.RAST.CDS.1377. MetaNetX MNXR467.
- 2-Amino-4-hydroxy-6-hydroxymethyl-7,8-dihydropteridine + 4-Aminobenzoate -> Dihydropteroate + H2O in the cytosol. dihydropteroate synthase (EC 2.5.1.15), encoded by ERR2230159.contigs.RAST.CDS.3308. MetaNetX MNXR1587.
- ATP + Dihydropteroate + L-glutamate -> ADP + 7,8-Dihydrofolate + H+ + phosphate in the cytosol. dihydrofolate synthase (EC 6.3.2.12), encoded by ERR2230159.contigs.RAST.CDS.2171 and ERR2230159.contigs.RAST.CDS.2171. MetaNetX MNXR32670.
- 7,8-Dihydrofolate + NADP+ <-> Folate + NADPH in the cytosol. dihydrofolate reductase (EC 1.5.1.3), encoded by ERR2230159.contigs.RAST.CDS.2276 or ERR2230159.contigs.RAST.CDS.4192. MetaNetX MNXR2269.
- 7,8-Dihydrofolate + H+ + NADPH <-> NADP+ + 5,6,7,8-Tetrahydrofolate in the cytosol. Dihydrofolate Reductase (EC 1.5.1.3), encoded by ERR2230159.contigs.RAST.CDS.2276 or ERR2230159.contigs.RAST.CDS.4192. Rhea 15012; KEGG R00939; MetaNetX MNXR97401.
- ATP + L-glutamate + 5,6,7,8-Tetrahydrofolate -> ADP + H+ + phosphate + Tetrahydrofolyl-[Glu](2) in the cytosol. TetrahydrofolateL-glutamate gamma-ligase (ADP-forming) (EC 6.3.2.17), encoded by ERR2230159.contigs.RAST.CDS.2171 and ERR2230159.contigs.RAST.CDS.2171. MetaNetX MNXR82872.
- ATP + Formate + 5,6,7,8-Tetrahydrofolate -> 10-Formyltetrahydrofolate + ADP + phosphate in the cytosol. Formate-Tetrahydrofolate Ligase (EC 6.3.2.17), encoded by ERR2230159.contigs.RAST.CDS.2322. MetaNetX MNXR2319.
- 10-Formyltetrahydrofolate + ATP + 4 L-glutamate -> 10-formyltetrahydrofolate-[Glu](5) + ADP + 3 H2O + H+ + phosphate in the cytosol. Folylpolyglutamate Synthetase (10Fthf) (EC 6.3.2.17), encoded by ERR2230159.contigs.RAST.CDS.2171 and ERR2230159.contigs.RAST.CDS.2171. MetaNetX MNXR81305.
- 10-Formyltetrahydrofolate + H2O -> Formate + H+ + 5,6,7,8-Tetrahydrofolate in the cytosol. formyltetrahydrofolate deformylase (EC 3.5.1.10), encoded by ERR2230159.contigs.RAST.CDS.2147. MetaNetX MNXR2317.
- 5-Formiminotetrahydrofolate + L-glutamate <-> N-Formimidoyl-L-glutamate + H+ + 5,6,7,8-Tetrahydrofolate in the cytosol. Glutamate formiminotransferase (EC 2.1.2.5) @ Glutamate formyltransferase, encoded by ERR2230159.contigs.RAST.CDS.406. MetaNetX MNXR32839.
- H2O + 5,10-Methenyltetrahydrofolate <-> 10-Formyltetrahydrofolate + H+ in the cytosol. Methenyltetrahydrofolate Cyclohydrolase (EC 3.5.4.9), encoded by ERR2230159.contigs.RAST.CDS.2322 or (ERR2230159.contigs.RAST.CDS.2081 and ERR2230159.contigs.RAST.CDS.2081). Rhea 23703; KEGG R01655; MetaNetX MNXR101748.
- 2-Amino-4-hydroxy-6-hydroxymethyl-7,8-dihydropteridine diphosphate + 4-Aminobenzoate -> Dihydropteroate + Diphosphate in the cytosol. dihydropteroate synthase (EC 2.5.1.15), encoded by ERR2230159.contigs.RAST.CDS.3308. MetaNetX MNXR69004.
- 7,8-dihydroneopterin 3-triphosphate(4-) + 3 H2O -> Dihydroneopterin + 2 H+ + 3 phosphate in the cytosol. alkaline phosphatase (Dihydroneopterin) (EC 3.1.3.1), encoded by ERR2230159.contigs.RAST.CDS.1008 or ERR2230159.contigs.RAST.CDS.3319 or ERR2230159.contigs.RAST.CDS.3990. MetaNetX MNXR603.
- Dihydroneopterin -> 2-Amino-4-hydroxy-6-hydroxymethyl-7,8-dihydropteridine + glycolaldehyde in the cytosol. dihydroneopterin aldolase (EC 4.1.2.25), encoded by ERR2230159.contigs.RAST.CDS.1073. MetaNetX MNXR1567.
- 2-Amino-4-hydroxy-6-hydroxymethyl-7,8-dihydropteridine + ATP -> 2-Amino-4-hydroxy-6-hydroxymethyl-7,8-dihydropteridine diphosphate + AMP + H+ in the cytosol. 2-amino-4-hydroxy-6-hydroxymethyldihydropteridine diphosphokinase (EC 2.7.6.3), encoded by ERR2230159.contigs.RAST.CDS.2330 or ERR2230159.contigs.RAST.CDS.572. MetaNetX MNXR55638.
- meso-2,6-Diaminoheptanedioate + H2O + NADP+ <-> H+ + L-2-Amino-6-oxopimelate + NADPH + Ammonium in the cytosol. Meso-diaminopimelate D-dehydrogenase (EC 1.4.1.16), encoded by ERR2230159.contigs.RAST.CDS.4068. MetaNetX MNXR93769.
- 5-Formiminotetrahydrofolate + 2 H+ <-> 5,10-Methenyltetrahydrofolate + Ammonium in the cytosol. Formiminotetrahydrofolate Cyclodeaminase (Ec 4.3.1.4) (EC 3.2.1.18), encoded by ERR2230159.contigs.RAST.CDS.408. MetaNetX MNXR82885.
- 5,10-Methylenetetrahydrofolate + NADP+ <-> 5,10-Methenyltetrahydrofolate + NADPH in the cytosol. Methylenetetrahydrofolate Dehydrogenase (NADP) (EC 1.5.1.5), encoded by ERR2230159.contigs.RAST.CDS.2081 and ERR2230159.contigs.RAST.CDS.2081. Rhea 22815; KEGG R01220; MetaNetX MNXR101749.
- 5-formyltetrahydrofolate(2-) + ATP -> ADP + 5,10-Methenyltetrahydrofolate + phosphate in the cytosol. 5-Formethyltetrahydrofolate Cyclo-Ligase (EC 6.3.3.2), encoded by ERR2230159.contigs.RAST.CDS.1240. Rhea 10491; KEGG R02301; MetaNetX MNXR99668.
- 5-Methyltetrahydrofolate + NADP+ <-> 2 H+ + 5,10-Methylenetetrahydrofolate + NADPH in the cytosol. methylenetetrahydrofolate reductase NADPH2 (EC 1.5.1.20), encoded by ERR2230159.contigs.RAST.CDS.829. MetaNetX MNXR3645.
- GTP + H2O -> Formamidopyrimidine nucleoside triphosphate in the cytosol. GTP 7, 8-8, 9-Dihydrolase (EC 3.5.4.16), encoded by ERR2230159.contigs.RAST.CDS.742. MetaNetX MNXR2834.
- Formamidopyrimidine nucleoside triphosphate + H2O -> 2,5-Diaminopyrimidine nucleoside triphosphate + Formate + H+ in the cytosol. Formamidopyrimidine Nucleoside Triphosphate 7, 8-8, 9-Dihydrolase (EC 3.5.4.16), encoded by ERR2230159.contigs.RAST.CDS.742. MetaNetX MNXR85297.
- 2,5-Diaminopyrimidine nucleoside triphosphate -> 2,5-Diamino-6-(5-triphosphoryl-3,4-trihydroxy-2-oxopentyl)- amino-4-oxopyrimidine in the cytosol. GTP 7, 8-8, 9-Dihydrolase (EC 3.5.4.16), encoded by ERR2230159.contigs.RAST.CDS.742. MetaNetX MNXR74388.
- 7,8-dihydroneopterin 3-triphosphate(4-) + H2O -> 2,5-Diamino-6-(5-triphosphoryl-3,4-trihydroxy-2-oxopentyl)- amino-4-oxopyrimidine in the cytosol. 2-Amino-4-Hydroxy-6- (Erythro-1, 2, 3-Trihydroxypropyl) Dihydropteridine Triphosphate 7, 8-8, 9-Dihydrolase (EC 3.5.4.16), encoded by ERR2230159.contigs.RAST.CDS.742. MetaNetX MNXR74304.

Genes: ERR2230159.contigs.RAST.CDS.1377, ERR2230159.contigs.RAST.CDS.954, ERR2230159.contigs.RAST.CDS.1376, ERR2230159.contigs.RAST.CDS.1008, ERR2230159.contigs.RAST.CDS.3319, ERR2230159.contigs.RAST.CDS.3990, ERR2230159.contigs.RAST.CDS.4068, ERR2230159.contigs.RAST.CDS.2276, ERR2230159.contigs.RAST.CDS.4192, ERR2230159.contigs.RAST.CDS.2171, ERR2230159.contigs.RAST.CDS.1073, ERR2230159.contigs.RAST.CDS.3308, ERR2230159.contigs.RAST.CDS.408, ERR2230159.contigs.RAST.CDS.1240, ERR2230159.contigs.RAST.CDS.2147, ERR2230159.contigs.RAST.CDS.2322, ERR2230159.contigs.RAST.CDS.406, ERR2230159.contigs.RAST.CDS.2330, ERR2230159.contigs.RAST.CDS.572, ERR2230159.contigs.RAST.CDS.829, ERR2230159.contigs.RAST.CDS.2081, ERR2230159.contigs.RAST.CDS.742

Subsystem: Folate metabolism